Energy Metabolism in Clostridium populeti 743A
Subsystem of EMBL GEMs Clostridium populeti 743A, a genome-scale metabolic model of Clostridium populeti 743A. It holds 6 reactions and 9 genes.
The model file names no subsystems; reactions are grouped by the subsystem or pathway that their identifiers have in BiGG, VMH, KEGG or MetaCyc, so a group may be only a fragment of its pathway.

- 2 Fe3+ [extracellular space] + Ubiquinol [cytosol] -> 2 Fe2+ [extracellular space] + 2 H+ [extracellular space] + Ubiquinone [cytosol]. Quinon:iron(III) oxidoreductase, no gene assigned.
- 3 H+ [cytosol] + Nicotinamide adenine dinucleotide - reduced [cytosol] + Ubiquinone [cytosol] -> Nicotinamide adenine dinucleotide [cytosol] + 2 H+ [extracellular space] + Ubiquinol [cytosol]. NADH dehydrogenase, encoded by WP_092559802.1 or WP_092559803.1.
- 3 H+ + Nicotinamide adenine dinucleotide - reduced + Ferredoxin (reduced form 4:2) -> 2 H2 + Nicotinamide adenine dinucleotide + Ferredoxin (oxidized form 4:2) in the cytosol. Ferredoxin NADH linked hydrogenase, encoded by (WP_092559802.1 and WP_092559803.1 and WP_092559804.1) or (WP_092562264.1 and WP_092562267.1 and WP_092562270.1).
- 2 H2 + Nicotinamide adenine dinucleotide phosphate + Ferredoxin (oxidized form 4:2) <-> 3 H+ + Nicotinamide adenine dinucleotide phosphate - reduced + Ferredoxin (reduced form 4:2) in the cytosol. Ferredoxin NADPH linked hydrogenase, encoded by WP_092562264.1 and WP_092562267.1 and WP_092562270.1.
- Nicotinamide adenine dinucleotide - reduced + 2 Rubredoxin oxidized -> H+ + Nicotinamide adenine dinucleotide + 2 Rubredoxin reduced in the cytosol. Rubredoxin oxidoreductase, encoded by WP_092559498.1 and WP_092560698.1.
- 4 H+ + O2 + 4 Rubredoxin reduced -> 2 H2O + 4 Rubredoxin oxidized in the cytosol. Rubredoxin oxygen reductase, encoded by WP_092560575.1 and WP_092560698.1.

Genes: WP_092559802.1, WP_092559803.1, WP_092559804.1, WP_092562264.1, WP_092562267.1, WP_092562270.1, WP_092559498.1, WP_092560698.1, WP_092560575.1